Carbohydrate-active enzymes of one genome, by CAZy family (locus or protein name [GenBank protein]).
Glycoside Hydrolases (GH) in 2 proteins

GH24 (1): SP058_00355 [AGF88186.1]
GH90 (1): SP058_00390 [AGF88193.1]

The entry described above is Salmonella phage FSL SP-058.